Organism: Mus musculus (translated from human by orthology)

Regulation collected from pathway and interaction resources:
E2f4 (Transcription factor E2F4) regulates transcription of [this gene product] [HTRIdb; PMID 17531812]

Target: Ift56
Identifier: Q8BS45
Protein name: Intraflagellar transport protein 56